Photosynthesis > calvin cycle > phosphoribulokinase
Pisum sativum, MapMan bin assignment (PLAZA 5.0)

Identifier: 1.2.11
Parent bin: Photosynthesis > calvin cycle

Genes assigned to this bin (1):
- Psat2g140680
